Regulon: Zpz_sc00047.1.g00410.1.am.mk targets (part 16 of 17)
Species: Zoysia pacifica
Database: PlantRegMap

Genes with the motif in their promoter, continued:
Zpz_sc00565.1.g00290.1.sm.mk, Zpz_sc01486.1.g00100.1.am.mk, Zpz_sc00025.1.g00490.1.sm.mkhc, Zpz_sc00146.1.g00650.1.sm.mkhc, Zpz_sc00228.1.g00110.1.sm.mkhc, Zpz_sc01098.1.g00040.1.sm.mkhc, Zpz_sc01309.1.g00130.1.sm.mk, Zpz_sc00355.1.g00360.1.sm.mk, Zpz_sc01128.1.g00230.1.am.mk, Zpz_sc00261.1.g00080.1.sm.mk, Zpz_sc01289.1.g00140.1.am.mk, Zpz_sc05215.1.g00020.1.am.mk, Zpz_sc00350.1.g00370.1.sm.mkhc, Zpz_sc01238.1.g00110.1.sm.mk, Zpz_sc01062.1.g00050.1.sm.mkhc, Zpz_sc01491.1.g00130.1.sm.mk, Zpz_sc00495.1.g00210.1.am.mk, Zpz_sc00110.1.g00240.1.am.mk, Zpz_sc01925.1.g00110.1.am.mk, Zpz_sc00117.1.g00560.1.sm.mkhc, Zpz_sc08858.1.g00010.1.am.mk, Zpz_sc07080.1.g00020.1.am.mk, Zpz_sc01736.1.g00110.1.sm.mk, Zpz_sc02768.1.g00040.1.am.mkhc, Zpz_sc00022.1.g00910.1.sm.mkhc,
Zpz_sc00916.1.g00210.1.sm.mkhc, Zpz_sc01425.1.g00120.1.am.mk, Zpz_sc01959.1.g00010.1.am.mk, Zpz_sc02978.1.g00070.1.am.mk, Zpz_sc00289.1.g00080.1.sm.mkhc, Zpz_sc01855.1.g00020.1.sm.mkhc, Zpz_sc02363.1.g00090.1.am.mk, Zpz_sc04016.1.g00050.1.sm.mkhc, Zpz_sc00007.1.g01580.1.sm.mk, Zpz_sc03049.1.g00030.1.sm.mk, Zpz_sc00003.1.g01680.1.sm.mkhc, Zpz_sc00035.1.g00840.1.am.mk, Zpz_sc01278.1.g00020.1.am.mkhc, Zpz_sc01091.1.g00050.1.am.mk, Zpz_sc00346.1.g00130.1.sm.mk, Zpz_sc01094.1.g00090.1.am.mk, Zpz_sc01081.1.g00140.1.am.mkhc, Zpz_sc00020.1.g00300.1.sm.mkhc, Zpz_sc00934.1.g00140.1.sm.mkhc, Zpz_sc00717.1.g00210.1.sm.mk, Zpz_sc02110.1.g00160.1.sm.mkhc, Zpz_sc00734.1.g00030.1.am.mk, Zpz_sc00605.1.g00150.1.am.mk, Zpz_sc04504.1.g00010.1.am.mk, Zpz_sc02270.1.g00030.1.sm.mk,
Zpz_sc00560.1.g00080.1.sm.mkhc, Zpz_sc01416.1.g00080.1.sm.mkhc, Zpz_sc01964.1.g00050.1.am.mk, Zpz_sc02190.1.g00110.1.sm.mkhc, Zpz_sc00670.1.g00090.1.am.mk, Zpz_sc01703.1.g00070.1.sm.mkhc, Zpz_sc01088.1.g00130.1.sm.mkhc, Zpz_sc03259.1.g00070.1.sm.mkhc, Zpz_sc00393.1.g00040.1.sm.mkhc, Zpz_sc06710.1.g00010.1.sm.mk, Zpz_sc00088.1.g00020.1.sm.mk, Zpz_sc00925.1.g00030.1.am.mk, Zpz_sc00385.1.g00230.1.sm.mk, Zpz_sc01727.1.g00090.1.am.mk, Zpz_sc03945.1.g00030.1.sm.mk, Zpz_sc00168.1.g00650.1.sm.mkhc, Zpz_sc03087.1.g00010.1.am.mk, Zpz_sc00887.1.g00070.1.am.mk, Zpz_sc01067.1.g00050.1.am.mkhc, Zpz_sc00150.1.g00060.1.am.mk, Zpz_sc03867.1.g00050.1.sm.mk, Zpz_sc00410.1.g00200.1.sm.mkhc, Zpz_sc00867.1.g00030.1.am.mk, Zpz_sc02348.1.g00050.1.am.mk, Zpz_sc00278.1.g00200.1.sm.mkhc,
Zpz_sc00259.1.g00380.1.sm.mkhc, Zpz_sc00234.1.g00360.1.sm.mkhc, Zpz_sc00031.1.g01010.1.am.mk, Zpz_sc02007.1.g00040.1.sm.mkhc, Zpz_sc03708.1.g00030.1.am.mk, Zpz_sc00020.1.g00590.1.am.mk, Zpz_sc00516.1.g00050.1.am.mkhc, Zpz_sc00188.1.g00600.1.am.mk, Zpz_sc01217.1.g00010.1.sm.mkhc, Zpz_sc01365.1.g00010.1.am.mk, Zpz_sc05160.1.g00010.1.am.mk, Zpz_sc00127.1.g00050.1.sm.mkhc, Zpz_sc00115.1.g00080.1.sm.mkhc, Zpz_sc02195.1.g00010.1.am.mk, Zpz_sc00748.1.g00020.1.am.mk, Zpz_sc01111.1.g00110.1.am.mk, Zpz_sc01210.1.g00080.1.sm.mk, Zpz_sc00938.1.g00190.1.sm.mk, Zpz_sc00951.1.g00060.1.sm.mkhc, Zpz_sc01826.1.g00050.1.sm.mkhc, Zpz_sc00689.1.g00030.1.sm.mk, Zpz_sc02213.1.g00020.1.sm.mkhc, Zpz_sc00865.1.g00080.1.sm.mkhc, Zpz_sc02785.1.g00080.1.am.mk, Zpz_sc02465.1.g00110.1.sm.mk,
Zpz_sc02765.1.g00060.1.sm.mkhc, Zpz_sc02014.1.g00010.1.sm.mk, Zpz_sc00432.1.g00010.1.am.mk, Zpz_sc01948.1.g00040.1.sm.mk, Zpz_sc00188.1.g00430.1.am.mkhc, Zpz_sc00853.1.g00210.1.es.mkhc, Zpz_sc01074.1.g00210.1.am.mk, Zpz_sc00146.1.g00550.1.sm.mkhc, Zpz_sc00213.1.g00020.1.am.mk, Zpz_sc00441.1.g00170.1.sm.mk, Zpz_sc00979.1.g00110.1.sm.mk, Zpz_sc01437.1.g00120.1.sm.mk, Zpz_sc00876.1.g00080.1.am.mk, Zpz_sc02493.1.g00050.1.sm.mkhc, Zpz_sc01663.1.g00160.1.sm.mk, Zpz_sc00007.1.g00140.1.am.mk, Zpz_sc01440.1.g00160.1.sm.mkhc, Zpz_sc02963.1.g00040.1.sm.mkhc, Zpz_sc02208.1.g00030.1.sm.mk, Zpz_sc05425.1.g00020.1.sm.mkhc, Zpz_sc01424.1.g00040.1.am.mk, Zpz_sc01331.1.g00100.1.sm.mk, Zpz_sc01103.1.g00060.1.sm.mkhc, Zpz_sc00269.1.g00160.1.sm.mk, Zpz_sc03475.1.g00040.1.sm.mkhc,
Zpz_sc03789.1.g00030.1.sm.mkhc, Zpz_sc01258.1.g00200.1.am.mk, Zpz_sc00422.1.g00220.1.am.mk, Zpz_sc00800.1.g00160.1.am.mk, Zpz_sc04489.1.g00010.1.sm.mkhc, Zpz_sc00649.1.g00040.1.am.mk, Zpz_sc02452.1.g00020.1.sm.mkhc, Zpz_sc02332.1.g00040.1.sm.mkhc, Zpz_sc00522.1.g00090.1.sm.mkhc, Zpz_sc00259.1.g00260.1.am.mk, Zpz_sc00004.1.g01410.1.sm.mkhc, Zpz_sc00764.1.g00040.1.sm.mkhc, Zpz_sc00683.1.g00010.1.sm.mkhc, Zpz_sc00042.1.g00300.1.sm.mkhc, Zpz_sc00486.1.g00280.1.sm.mkhc, Zpz_sc01479.1.g00210.1.am.mk, Zpz_sc00240.1.g00170.1.sm.mkhc, Zpz_sc00730.1.g00100.1.am.mk, Zpz_sc05019.1.g00020.1.sm.mkhc, Zpz_sc00717.1.g00300.1.sm.mk, Zpz_sc00334.1.g00310.1.am.mk, Zpz_sc01612.1.g00040.1.sm.mk, Zpz_sc00753.1.g00010.1.sm.mk, Zpz_sc01397.1.g00120.1.sm.mkhc, Zpz_sc00024.1.g00220.1.am.mk,
Zpz_sc00298.1.g00410.1.am.mk, Zpz_sc01819.1.g00100.1.sm.mkhc, Zpz_sc03966.1.g00010.1.am.mk, Zpz_sc01789.1.g00030.1.sm.mkhc, Zpz_sc00031.1.g00370.1.sm.mkhc, Zpz_sc03867.1.g00070.1.sm.mkhc, Zpz_sc00111.1.g00290.1.sm.mk, Zpz_sc01354.1.g00190.1.sm.mk, Zpz_sc01711.1.g00090.1.am.mk, Zpz_sc01075.1.g00050.1.sm.mkhc, Zpz_sc01894.1.g00140.1.am.mk, Zpz_sc01263.1.g00020.1.sm.mkhc, Zpz_sc00707.1.g00190.1.am.mk, Zpz_sc00501.1.g00160.1.am.mkhc, Zpz_sc01699.1.g00190.1.am.mk, Zpz_sc00779.1.g00160.1.sm.mk, Zpz_sc03364.1.g00010.1.sm.mkhc, Zpz_sc01129.1.g00150.1.am.mk, Zpz_sc00004.1.g01710.1.am.mk, Zpz_sc01891.1.g00030.1.sm.mk, Zpz_sc00061.1.g00160.1.sm.mkhc, Zpz_sc01719.1.g00090.1.sm.mkhc, Zpz_sc00890.1.g00070.1.sm.mkhc, Zpz_sc00258.1.g00170.1.sm.mkhc, Zpz_sc02407.1.g00090.1.am.mk,
Zpz_sc03030.1.g00050.1.sm.mkhc, Zpz_sc04832.1.g00020.1.am.mkhc, Zpz_sc00003.1.g00590.1.sm.mk, Zpz_sc01610.1.g00250.1.sm.mk, Zpz_sc04330.1.g00040.1.am.mk, Zpz_sc00077.1.g00020.1.sm.mkhc, Zpz_sc03016.1.g00040.1.am.mk, Zpz_sc01531.1.g00060.1.sm.mkhc, Zpz_sc01657.1.g00030.1.sm.mk, Zpz_sc01067.1.g00020.1.sm.mkhc, Zpz_sc03032.1.g00100.1.am.mk, Zpz_sc00191.1.g00050.1.am.mk, Zpz_sc00298.1.g00200.1.sm.mk, Zpz_sc04510.1.g00030.1.sm.mk, Zpz_sc00005.1.g00340.1.sm.mk, Zpz_sc02848.1.g00030.1.sm.mkhc, Zpz_sc01256.1.g00090.1.sm.mkhc, Zpz_sc01727.1.g00180.1.sm.mk, Zpz_sc01103.1.g00100.1.sm.mk, Zpz_sc00111.1.g00460.1.am.mk, Zpz_sc00446.1.g00110.1.sm.mkhc, Zpz_sc04195.1.g00020.1.am.mk, Zpz_sc01117.1.g00050.1.sm.mk, Zpz_sc01692.1.g00030.1.am.mk, Zpz_sc00024.1.g00710.1.am.mk,
Zpz_sc05659.1.g00010.1.am.mk, Zpz_sc00703.1.g00180.1.sm.mkhc, Zpz_sc00002.1.g00690.1.sm.mkhc, Zpz_sc00671.1.g00070.1.sm.mk, Zpz_sc00028.1.g00010.1.sm.mk, Zpz_sc01733.1.g00020.1.sm.mkhc, Zpz_sc01841.1.g00070.1.sm.mk, Zpz_sc00476.1.g00130.1.sm.mk, Zpz_sc00854.1.g00040.1.sm.mk, Zpz_sc01334.1.g00060.1.sm.mkhc, Zpz_sc04877.1.g00020.1.am.mk, Zpz_sc00110.1.g00190.1.am.mk, Zpz_sc02070.1.g00070.1.sm.mkhc, Zpz_sc00141.1.g00490.1.am.mk, Zpz_sc00155.1.g00350.1.am.mk, Zpz_sc00058.1.g00110.1.sm.mkhc, Zpz_sc01023.1.g00080.1.am.mk, Zpz_sc02738.1.g00040.1.am.mk, Zpz_sc00565.1.g00170.1.am.mk, Zpz_sc00146.1.g00560.1.sm.mk, Zpz_sc02250.1.g00130.1.am.mk, Zpz_sc00608.1.g00120.1.am.mk, Zpz_sc06241.1.g00020.1.am.mk, Zpz_sc04247.1.g00030.1.sm.mk, Zpz_sc00026.1.g00970.1.sm.mkhc,
Zpz_sc00074.1.g00200.1.am.mk, Zpz_sc00187.1.g00470.1.am.mkhc, Zpz_sc05115.1.g00020.1.sm.mkhc, Zpz_sc00787.1.g00110.1.sm.mk, Zpz_sc02344.1.g00090.1.sm.mk, Zpz_sc01227.1.g00080.1.am.mk, Zpz_sc01606.1.g00020.1.sm.mk, Zpz_sc00001.1.g03360.1.am.mk, Zpz_sc00057.1.g00010.1.am.mk, Zpz_sc03756.1.g00020.1.sm.mkhc, Zpz_sc02054.1.g00100.1.sm.mk, Zpz_sc01759.1.g00030.1.sm.mkhc, Zpz_sc00492.1.g00010.1.sm.mkhc, Zpz_sc01579.1.g00200.1.am.mk, Zpz_sc02218.1.g00120.1.sm.mk, Zpz_sc01618.1.g00120.1.am.mk, Zpz_sc03126.1.g00020.1.sm.mk, Zpz_sc01939.1.g00020.1.am.mk, Zpz_sc01360.1.g00090.1.am.mkhc, Zpz_sc01885.1.g00130.1.am.mkhc, Zpz_sc04336.1.g00010.1.am.mk, Zpz_sc00245.1.g00140.1.sm.mkhc, Zpz_sc00554.1.g00040.1.am.mk, Zpz_sc01821.1.g00030.1.sm.mkhc, Zpz_sc00875.1.g00080.1.sm.mk,
Zpz_sc01337.1.g00090.1.sm.mk, Zpz_sc00289.1.g00050.1.sm.mk, Zpz_sc00550.1.g00160.1.sm.mk, Zpz_sc04309.1.g00010.1.am.mk, Zpz_sc00018.1.g00850.1.sm.mkhc, Zpz_sc00099.1.g00300.1.am.mk, Zpz_sc02980.1.g00010.1.sm.mkhc, Zpz_sc00036.1.g01020.1.sm.mkhc, Zpz_sc00052.1.g00050.1.sm.mk, Zpz_sc00584.1.g00120.1.sm.mk, Zpz_sc00782.1.g00280.1.am.mk, Zpz_sc01200.1.g00040.1.am.mk, Zpz_sc00192.1.g00300.1.sm.mkhc, Zpz_sc05334.1.g00010.1.sm.mk, Zpz_sc01497.1.g00040.1.am.mk, Zpz_sc02143.1.g00020.1.am.mk, Zpz_sc00606.1.g00070.1.sm.mkhc, Zpz_sc00253.1.g00130.1.am.mk, Zpz_sc00126.1.g00110.1.sm.mk, Zpz_sc00077.1.g00270.1.sm.mkhc, Zpz_sc00592.1.g00180.1.sm.mk, Zpz_sc03183.1.g00040.1.am.mk, Zpz_sc02748.1.g00040.1.sm.mk, Zpz_sc02575.1.g00020.1.sm.mkhc, Zpz_sc00883.1.g00170.1.am.mk,
Zpz_sc00180.1.g00520.1.sm.mk, Zpz_sc00015.1.g00460.1.am.mk, Zpz_sc00239.1.g00260.1.am.mk, Zpz_sc01550.1.g00050.1.sm.mk, Zpz_sc00544.1.g00040.1.sm.mkhc, Zpz_sc06381.1.g00050.1.am.mk, Zpz_sc00015.1.g00550.1.am.mk, Zpz_sc00281.1.g00120.1.sm.mk, Zpz_sc01443.1.g00060.1.sm.mk, Zpz_sc00144.1.g00150.1.sm.mkhc, Zpz_sc02383.1.g00030.1.am.mk, Zpz_sc00002.1.g00830.1.sm.mkhc, Zpz_sc00667.1.g00070.1.am.mk, Zpz_sc03889.1.g00010.1.am.mk, Zpz_sc03383.1.g00010.1.am.mk, Zpz_sc00288.1.g00040.1.am.mkhc, Zpz_sc02084.1.g00040.1.sm.mkhc, Zpz_sc00033.1.g00440.1.am.mk, Zpz_sc06220.1.g00010.1.am.mk, Zpz_sc00986.1.g00150.1.sm.mk, Zpz_sc01792.1.g00050.1.sm.mk, Zpz_sc00792.1.g00010.1.am.mk, Zpz_sc05176.1.g00010.1.am.mk, Zpz_sc00246.1.g00220.1.am.mk, Zpz_sc01236.1.g00100.1.am.mk,
Zpz_sc00126.1.g00180.1.am.mk, Zpz_sc01129.1.g00060.1.sm.mk, Zpz_sc00003.1.g02050.1.sm.mk, Zpz_sc00125.1.g00170.1.sm.mk, Zpz_sc00148.1.g00540.1.sm.mk, Zpz_sc02052.1.g00100.1.am.mk, Zpz_sc01379.1.g00110.1.am.mk, Zpz_sc01805.1.g00040.1.sm.mk, Zpz_sc00180.1.g00470.1.sm.mk, Zpz_sc01208.1.g00070.1.sm.mk, Zpz_sc01410.1.g00110.1.sm.mkhc, Zpz_sc03566.1.g00010.1.sm.mkhc, Zpz_sc00827.1.g00050.1.am.mk, Zpz_sc00389.1.g00270.1.am.mk, Zpz_sc01248.1.g00030.1.am.mk, Zpz_sc01202.1.g00130.1.sm.mkhc, Zpz_sc00067.1.g00310.1.am.mk, Zpz_sc01996.1.g00120.1.sm.mk, Zpz_sc00419.1.g00190.1.sm.mkhc, Zpz_sc01682.1.g00090.1.am.mk, Zpz_sc02052.1.g00040.1.sm.mkhc, Zpz_sc01420.1.g00040.1.sm.mk, Zpz_sc00046.1.g00480.1.am.mk, Zpz_sc00468.1.g00130.1.am.mkhc, Zpz_sc02319.1.g00110.1.sm.mk,
Zpz_sc00196.1.g00210.1.sm.mk, Zpz_sc03961.1.g00040.1.am.mk, Zpz_sc00654.1.g00080.1.sm.mk, Zpz_sc01297.1.g00150.1.am.mkhc, Zpz_sc00003.1.g01400.1.sm.mkhc, Zpz_sc00013.1.g00110.1.sm.mkhc, Zpz_sc00435.1.g00250.1.sm.mk, Zpz_sc00226.1.g00140.1.sm.mk, Zpz_sc00838.1.g00150.1.sm.mk, Zpz_sc00854.1.g00190.1.sm.mk, Zpz_sc01218.1.g00220.1.am.mkhc, Zpz_sc00857.1.g00340.1.sm.mk, Zpz_sc02012.1.g00170.1.sm.mkhc, Zpz_sc03028.1.g00080.1.am.mkhc, Zpz_sc00763.1.g00180.1.sm.mkhc, Zpz_sc00265.1.g00150.1.am.mk, Zpz_sc01818.1.g00020.1.am.mk, Zpz_sc03825.1.g00020.1.am.mk, Zpz_sc00794.1.g00060.1.sm.mkhc, Zpz_sc00330.1.g00150.1.am.mk, Zpz_sc02414.1.g00090.1.am.mk, Zpz_sc01096.1.g00200.1.sm.mk, Zpz_sc01574.1.g00020.1.sm.mk, Zpz_sc01526.1.g00160.1.sm.mkhc, Zpz_sc00796.1.g00200.1.sm.mk,
Zpz_sc00121.1.g00400.1.sm.mkhc, Zpz_sc00470.1.g00200.1.am.mk, Zpz_sc00234.1.g00050.1.sm.mk, Zpz_sc01164.1.g00120.1.es.mkhc, Zpz_sc00659.1.g00160.1.am.mk, Zpz_sc00130.1.g00630.1.am.mk, Zpz_sc00727.1.g00070.1.sm.mk, Zpz_sc02190.1.g00130.1.sm.mkhc, Zpz_sc00745.1.g00250.1.sm.mkhc, Zpz_sc01132.1.g00010.1.am.mk, Zpz_sc02745.1.g00060.1.sm.mkhc, Zpz_sc00889.1.g00150.1.sm.mkhc, Zpz_sc01360.1.g00120.1.am.mk, Zpz_sc00902.1.g00110.1.am.mkhc, Zpz_sc01948.1.g00130.1.am.mkhc, Zpz_sc02227.1.g00020.1.sm.mkhc, Zpz_sc00039.1.g00770.1.sm.mk, Zpz_sc00257.1.g00210.1.am.mkhc, Zpz_sc01064.1.g00090.1.sm.mk, Zpz_sc01994.1.g00060.1.sm.mk, Zpz_sc00849.1.g00170.1.sm.mk, Zpz_sc01335.1.g00060.1.am.mk, Zpz_sc00936.1.g00020.1.am.mk, Zpz_sc01641.1.g00080.1.am.mk, Zpz_sc02240.1.g00070.1.sm.mk,
Zpz_sc00103.1.g00250.1.sm.mkhc, Zpz_sc00300.1.g00030.1.sm.mkhc, Zpz_sc03102.1.g00030.1.am.mkhc, Zpz_sc02868.1.g00030.1.sm.mk, Zpz_sc01202.1.g00230.1.am.mkhc, Zpz_sc00013.1.g01150.1.am.mk, Zpz_sc00549.1.g00110.1.am.mk, Zpz_sc00111.1.g00670.1.sm.mk, Zpz_sc01700.1.g00020.1.sm.mk, Zpz_sc00533.1.g00340.1.am.mk, Zpz_sc01581.1.g00040.1.am.mkhc, Zpz_sc03284.1.g00010.1.sm.mk, Zpz_sc03593.1.g00020.1.sm.mk, Zpz_sc02970.1.g00020.1.sm.mkhc, Zpz_sc00522.1.g00400.1.sm.mk, Zpz_sc00692.1.g00060.1.am.mkhc, Zpz_sc00108.1.g00170.1.sm.mkhc, Zpz_sc01440.1.g00030.1.sm.mk, Zpz_sc04020.1.g00020.1.sm.mk, Zpz_sc00046.1.g00670.1.am.mk, Zpz_sc03610.1.g00070.1.sm.mk, Zpz_sc00947.1.g00100.1.am.mkhc, Zpz_sc00288.1.g00260.1.am.mk, Zpz_sc00351.1.g00190.1.am.mk, Zpz_sc00004.1.g00740.1.am.mk,
Zpz_sc01797.1.g00070.1.am.mk, Zpz_sc00020.1.g00820.1.am.mk, Zpz_sc02670.1.g00030.1.sm.mkhc, Zpz_sc00657.1.g00330.1.sm.mkhc, Zpz_sc04142.1.g00020.1.am.mk, Zpz_sc02232.1.g00020.1.sm.mkhc, Zpz_sc03732.1.g00040.1.am.mk, Zpz_sc02440.1.g00010.1.sm.mk, Zpz_sc01398.1.g00080.1.am.mk, Zpz_sc05548.1.g00010.1.am.mk, Zpz_sc01975.1.g00080.1.sm.mk, Zpz_sc02446.1.g00040.1.am.mk, Zpz_sc01862.1.g00160.1.am.mk, Zpz_sc03416.1.g00080.1.sm.mkhc, Zpz_sc01953.1.g00030.1.sm.mkhc, Zpz_sc00225.1.g00170.1.sm.mk, Zpz_sc03496.1.g00010.1.am.mk, Zpz_sc00897.1.g00220.1.sm.mk, Zpz_sc00595.1.g00210.1.am.mk, Zpz_sc02593.1.g00120.1.am.mk, Zpz_sc00109.1.g00080.1.sm.mkhc, Zpz_sc01623.1.g00070.1.sm.mkhc, Zpz_sc00003.1.g00190.1.am.mk, Zpz_sc00606.1.g00090.1.am.mk, Zpz_sc00759.1.g00120.1.sm.mkhc,
Zpz_sc03583.1.g00010.1.am.mk, Zpz_sc00007.1.g01810.1.am.mk, Zpz_sc01039.1.g00150.1.sm.mk, Zpz_sc00473.1.g00030.1.sm.mkhc, Zpz_sc06235.1.g00020.1.sm.mkhc, Zpz_sc01481.1.g00050.1.sm.mkhc, Zpz_sc03897.1.g00020.1.am.mk, Zpz_sc00481.1.g00230.1.am.mkhc, Zpz_sc00604.1.g00180.1.am.mk, Zpz_sc01420.1.g00060.1.am.mk, Zpz_sc02955.1.g00010.1.am.mk, Zpz_sc01083.1.g00150.1.am.mk, Zpz_sc01430.1.g00150.1.sm.mkhc, Zpz_sc00055.1.g00740.1.sm.mkhc, Zpz_sc03028.1.g00050.1.sm.mkhc, Zpz_sc03303.1.g00020.1.sm.mkhc, Zpz_sc00222.1.g00060.1.sm.mk, Zpz_sc00443.1.g00290.1.sm.mk, Zpz_sc00445.1.g00120.1.am.mk, Zpz_sc05083.1.g00020.1.am.mk, Zpz_sc04030.1.g00020.1.am.mk, Zpz_sc03740.1.g00080.1.am.mk, Zpz_sc00754.1.g00070.1.am.mk, Zpz_sc00374.1.g00330.1.am.mk, Zpz_sc01807.1.g00150.1.sm.mkhc,
Zpz_sc01776.1.g00050.1.sm.mkhc, Zpz_sc00094.1.g00040.1.sm.mk, Zpz_sc00389.1.g00240.1.am.mk, Zpz_sc00034.1.g00780.1.sm.mk, Zpz_sc00918.1.g00090.1.am.mk, Zpz_sc01297.1.g00020.1.am.mkhc, Zpz_sc00400.1.g00080.1.sm.mkhc, Zpz_sc03991.1.g00010.1.am.mk, Zpz_sc00263.1.g00220.1.am.mkhc, Zpz_sc03217.1.g00040.1.am.mk, Zpz_sc03391.1.g00080.1.am.mk, Zpz_sc00174.1.g00180.1.am.mk, Zpz_sc00083.1.g00440.1.am.mk, Zpz_sc00727.1.g00020.1.am.mk, Zpz_sc00591.1.g00050.1.sm.mkhc, Zpz_sc01853.1.g00090.1.am.mk, Zpz_sc00493.1.g00040.1.am.mk, Zpz_sc00077.1.g00800.1.am.mk, Zpz_sc01419.1.g00090.1.sm.mk, Zpz_sc00894.1.g00180.1.sm.mk, Zpz_sc00425.1.g00340.1.sm.mkhc, Zpz_sc00313.1.g00200.1.sm.mkhc, Zpz_sc02560.1.g00040.1.sm.mkhc, Zpz_sc00274.1.g00220.1.sm.mk, Zpz_sc01292.1.g00200.1.sm.mk,
Zpz_sc00322.1.g00060.1.sm.mk, Zpz_sc00377.1.g00210.1.sm.mkhc, Zpz_sc00360.1.g00100.1.sm.mkhc, Zpz_sc01723.1.g00150.1.sm.mkhc, Zpz_sc01534.1.g00080.1.sm.mkhc, Zpz_sc00422.1.g00070.1.sm.mkhc, Zpz_sc01190.1.g00260.1.am.mk, Zpz_sc04070.1.g00010.1.sm.mkhc, Zpz_sc01034.1.g00110.1.sm.mkhc, Zpz_sc00101.1.g00240.1.am.mk, Zpz_sc00263.1.g00420.1.sm.mk, Zpz_sc01625.1.g00110.1.sm.mkhc, Zpz_sc00616.1.g00060.1.sm.mk, Zpz_sc01948.1.g00100.1.sm.mkhc, Zpz_sc03621.1.g00040.1.sm.mkhc, Zpz_sc01531.1.g00020.1.sm.mkhc, Zpz_sc07991.1.g00020.1.am.mk, Zpz_sc00147.1.g00110.1.am.mk, Zpz_sc02256.1.g00020.1.sm.mk, Zpz_sc01134.1.g00030.1.sm.mk, Zpz_sc00530.1.g00250.1.am.mk, Zpz_sc00281.1.g00240.1.am.mk, Zpz_sc00426.1.g00020.1.am.mk, Zpz_sc01285.1.g00080.1.am.mk, Zpz_sc03199.1.g00020.1.sm.mk,
Zpz_sc01013.1.g00080.1.sm.mkhc, Zpz_sc00422.1.g00210.1.am.mk, Zpz_sc02953.1.g00070.1.am.mk, Zpz_sc00576.1.g00280.1.sm.mk, Zpz_sc01250.1.g00160.1.am.mk, Zpz_sc00024.1.g00550.1.am.mkhc, Zpz_sc05227.1.g00030.1.sm.mkhc, Zpz_sc05974.1.g00030.1.sm.mk, Zpz_sc00999.1.g00310.1.am.mk, Zpz_sc00039.1.g00920.1.sm.mk, Zpz_sc01190.1.g00270.1.am.mk, Zpz_sc04603.1.g00030.1.am.mk, Zpz_sc00083.1.g00050.1.sm.mkhc, Zpz_sc00817.1.g00290.1.am.mk, Zpz_sc01815.1.g00110.1.sm.mkhc, Zpz_sc01860.1.g00060.1.sm.mkhc, Zpz_sc00339.1.g00270.1.sm.mkhc, Zpz_sc01824.1.g00010.1.sm.mk, Zpz_sc00358.1.g00200.1.am.mk, Zpz_sc01699.1.g00130.1.sm.mk, Zpz_sc03560.1.g00030.1.es.mkhc, Zpz_sc04632.1.g00030.1.sm.mk, Zpz_sc00201.1.g00260.1.am.mk, Zpz_sc00036.1.g00630.1.sm.mk, Zpz_sc01306.1.g00080.1.sm.mkhc,
Zpz_sc01378.1.g00030.1.am.mk, Zpz_sc01144.1.g00070.1.es.mkhc, Zpz_sc00514.1.g00030.1.am.mk, Zpz_sc03304.1.g00040.1.am.mk, Zpz_sc01297.1.g00130.1.am.mk, Zpz_sc00080.1.g00160.1.am.mk, Zpz_sc00003.1.g01770.1.am.mk, Zpz_sc02458.1.g00070.1.sm.mk, Zpz_sc00080.1.g00170.1.sm.mkhc, Zpz_sc02074.1.g00090.1.sm.mkhc, Zpz_sc00242.1.g00460.1.sm.mk, Zpz_sc00103.1.g00450.1.sm.mkhc, Zpz_sc01241.1.g00060.1.sm.mk, Zpz_sc01162.1.g00080.1.sm.mkhc, Zpz_sc00460.1.g00090.1.am.mk, Zpz_sc00366.1.g00250.1.sm.mk, Zpz_sc00184.1.g00170.1.am.mk, Zpz_sc04589.1.g00030.1.am.mk, Zpz_sc01761.1.g00070.1.sm.mk, Zpz_sc02239.1.g00040.1.am.mk, Zpz_sc01030.1.g00040.1.es.mkhc, Zpz_sc00557.1.g00010.1.am.mk, Zpz_sc00398.1.g00330.1.sm.mkhc, Zpz_sc01885.1.g00090.1.am.mk, Zpz_sc01338.1.g00110.1.am.mk,
Zpz_sc01619.1.g00130.1.sm.mkhc, Zpz_sc03845.1.g00040.1.am.mk, Zpz_sc00351.1.g00180.1.am.mk, Zpz_sc02912.1.g00070.1.sm.mk, Zpz_sc03211.1.g00080.1.sm.mkhc, Zpz_sc01124.1.g00120.1.sm.mkhc, Zpz_sc03698.1.g00020.1.sm.mk, Zpz_sc03882.1.g00030.1.sm.mkhc, Zpz_sc02071.1.g00050.1.sm.mkhc, Zpz_sc00586.1.g00090.1.am.mk, Zpz_sc03052.1.g00040.1.sm.mkhc, Zpz_sc01339.1.g00080.1.sm.mkhc, Zpz_sc00252.1.g00160.1.sm.mkhc, Zpz_sc00045.1.g00630.1.am.mk, Zpz_sc00814.1.g00030.1.am.mk, Zpz_sc00003.1.g00530.1.am.mk, Zpz_sc00127.1.g00400.1.sm.mk, Zpz_sc00915.1.g00020.1.am.mk, Zpz_sc03593.1.g00050.1.sm.mk, Zpz_sc01568.1.g00080.1.sm.mkhc, Zpz_sc01837.1.g00020.1.am.mk, Zpz_sc02237.1.g00040.1.sm.mkhc, Zpz_sc00184.1.g00040.1.sm.mk, Zpz_sc01220.1.g00210.1.sm.mk, Zpz_sc00210.1.g00350.1.sm.mk,
Zpz_sc06381.1.g00030.1.sm.mkhc, Zpz_sc02446.1.g00110.1.am.mk, Zpz_sc03775.1.g00030.1.am.mk, Zpz_sc00797.1.g00160.1.am.mkhc, Zpz_sc02235.1.g00120.1.sm.mkhc, Zpz_sc00818.1.g00210.1.sm.mk, Zpz_sc01618.1.g00070.1.sm.mkhc, Zpz_sc00208.1.g00430.1.am.mk, Zpz_sc02099.1.g00070.1.am.mk, Zpz_sc01008.1.g00120.1.am.mk, Zpz_sc03155.1.g00030.1.am.mk, Zpz_sc00448.1.g00100.1.sm.mk, Zpz_sc11165.1.g00010.1.sm.mk, Zpz_sc01656.1.g00050.1.sm.mk, Zpz_sc01578.1.g00070.1.am.mk, Zpz_sc01233.1.g00050.1.sm.mk, Zpz_sc00516.1.g00100.1.sm.mkhc, Zpz_sc00148.1.g00020.1.sm.mk, Zpz_sc03735.1.g00010.1.sm.mk, Zpz_sc00220.1.g00340.1.am.mk, Zpz_sc00550.1.g00080.1.am.mk, Zpz_sc02200.1.g00040.1.am.mk, Zpz_sc01781.1.g00050.1.am.mkhc, Zpz_sc01207.1.g00120.1.am.mk, Zpz_sc00011.1.g00810.1.es.mkhc,
Zpz_sc03186.1.g00020.1.sm.mk, Zpz_sc00003.1.g00840.1.sm.mkhc, Zpz_sc00646.1.g00080.1.sm.mk, Zpz_sc00175.1.g00180.1.sm.mk, Zpz_sc02285.1.g00100.1.sm.mk, Zpz_sc00957.1.g00150.1.sm.mkhc, Zpz_sc00192.1.g00360.1.sm.mkhc, Zpz_sc00018.1.g00360.1.sm.mkhc, Zpz_sc00444.1.g00080.1.am.mk, Zpz_sc05156.1.g00030.1.am.mk, Zpz_sc01882.1.g00110.1.sm.mkhc, Zpz_sc00037.1.g00190.1.sm.mkhc, Zpz_sc01993.1.g00050.1.sm.mkhc, Zpz_sc00104.1.g00680.1.sm.mkhc, Zpz_sc00196.1.g00470.1.am.mk, Zpz_sc02780.1.g00060.1.sm.mk, Zpz_sc00660.1.g00220.1.am.mk, Zpz_sc01329.1.g00010.1.sm.mkhc, Zpz_sc00477.1.g00040.1.sm.mk, Zpz_sc01038.1.g00110.1.am.mk, Zpz_sc00027.1.g00860.1.am.mk, Zpz_sc01093.1.g00120.1.sm.mkhc, Zpz_sc03527.1.g00020.1.sm.mk, Zpz_sc02223.1.g00060.1.sm.mk, Zpz_sc01129.1.g00050.1.sm.mk,
Zpz_sc00032.1.g00260.1.am.mk, Zpz_sc00341.1.g00050.1.am.mk, Zpz_sc00095.1.g00130.1.sm.mkhc, Zpz_sc00286.1.g00110.1.am.mkhc, Zpz_sc01269.1.g00110.1.am.mk, Zpz_sc00554.1.g00260.1.am.mk, Zpz_sc00565.1.g00190.1.sm.mkhc, Zpz_sc01859.1.g00080.1.sm.mk, Zpz_sc01439.1.g00110.1.am.mk, Zpz_sc00027.1.g00770.1.am.mk, Zpz_sc00002.1.g00010.1.sm.mk, Zpz_sc00412.1.g00050.1.am.mk, Zpz_sc00495.1.g00100.1.am.mk, Zpz_sc02758.1.g00070.1.sm.mk, Zpz_sc00020.1.g00600.1.sm.mk, Zpz_sc00106.1.g00090.1.am.mk, Zpz_sc01808.1.g00150.1.am.mkhc, Zpz_sc01886.1.g00100.1.sm.mk, Zpz_sc00035.1.g00040.1.sm.mk, Zpz_sc01470.1.g00130.1.sm.mk, Zpz_sc08499.1.g00010.1.sm.mk, Zpz_sc01680.1.g00070.1.am.mk, Zpz_sc00124.1.g00750.1.am.mkhc, Zpz_sc00522.1.g00300.1.sm.mkhc, Zpz_sc00020.1.g00610.1.sm.mkhc,
Zpz_sc03627.1.g00030.1.am.mkhc, Zpz_sc01023.1.g00090.1.am.mk, Zpz_sc00150.1.g00240.1.sm.mk, Zpz_sc03155.1.g00020.1.sm.mk, Zpz_sc00526.1.g00260.1.am.mk, Zpz_sc03539.1.g00070.1.sm.mkhc, Zpz_sc00437.1.g00200.1.sm.mk, Zpz_sc00431.1.g00050.1.am.mk, Zpz_sc00730.1.g00130.1.sm.mk, Zpz_sc01559.1.g00240.1.am.mk, Zpz_sc02656.1.g00070.1.sm.mk, Zpz_sc00062.1.g00410.1.am.mk, Zpz_sc00244.1.g00400.1.sm.mk, Zpz_sc04334.1.g00030.1.am.mk, Zpz_sc00589.1.g00160.1.am.mkhc, Zpz_sc02202.1.g00010.1.am.mk, Zpz_sc00869.1.g00090.1.am.mk, Zpz_sc00168.1.g00430.1.sm.mk, Zpz_sc01999.1.g00040.1.sm.mkhc, Zpz_sc00532.1.g00120.1.sm.mk, Zpz_sc03174.1.g00010.1.sm.mk, Zpz_sc00070.1.g00240.1.sm.mk, Zpz_sc00235.1.g00190.1.sm.mk, Zpz_sc00007.1.g01590.1.sm.mk, Zpz_sc00357.1.g00310.1.am.mk,
Zpz_sc00111.1.g00110.1.sm.mkhc, Zpz_sc01509.1.g00160.1.sm.mk, Zpz_sc02395.1.g00060.1.am.mk, Zpz_sc02546.1.g00050.1.am.mk, Zpz_sc01027.1.g00180.1.sm.mkhc, Zpz_sc00174.1.g00500.1.am.mkhc, Zpz_sc03307.1.g00040.1.sm.mk, Zpz_sc08697.1.g00010.1.am.mk, Zpz_sc00586.1.g00070.1.sm.mkhc, Zpz_sc03523.1.g00090.1.sm.mk, Zpz_sc03069.1.g00020.1.am.mk, Zpz_sc00505.1.g00100.1.am.mk, Zpz_sc02941.1.g00050.1.sm.mk, Zpz_sc00313.1.g00050.1.am.mkhc, Zpz_sc00576.1.g00180.1.sm.mkhc, Zpz_sc01132.1.g00160.1.am.mk, Zpz_sc00031.1.g00500.1.sm.mk, Zpz_sc01676.1.g00010.1.sm.mkhc, Zpz_sc03085.1.g00070.1.am.mkhc, Zpz_sc01760.1.g00100.1.am.mkhc, Zpz_sc02840.1.g00050.1.am.mk, Zpz_sc00275.1.g00390.1.am.mk, Zpz_sc03591.1.g00040.1.am.mk, Zpz_sc01221.1.g00020.1.sm.mk, Zpz_sc01210.1.g00230.1.am.mk,
Zpz_sc00043.1.g00480.1.sm.mk, Zpz_sc01149.1.g00130.1.sm.mk, Zpz_sc01552.1.g00130.1.sm.mk, Zpz_sc06519.1.g00010.1.am.mk, Zpz_sc00060.1.g00640.1.sm.mkhc, Zpz_sc01478.1.g00220.1.am.mk, Zpz_sc00838.1.g00270.1.sm.mkhc, Zpz_sc00378.1.g00210.1.am.mk, Zpz_sc01880.1.g00020.1.sm.mkhc, Zpz_sc00929.1.g00100.1.sm.mk, Zpz_sc02399.1.g00030.1.am.mk, Zpz_sc00104.1.g00150.1.am.mk, Zpz_sc02839.1.g00070.1.sm.mk, Zpz_sc01401.1.g00020.1.am.mkhc, Zpz_sc00189.1.g00090.1.am.mk, Zpz_sc00365.1.g00160.1.sm.mkhc, Zpz_sc00320.1.g00020.1.am.mk, Zpz_sc00327.1.g00040.1.sm.mk, Zpz_sc01322.1.g00190.1.am.mkhc, Zpz_sc02076.1.g00040.1.sm.mkhc, Zpz_sc00399.1.g00090.1.am.mkhc, Zpz_sc00057.1.g00420.1.sm.mkhc, Zpz_sc00057.1.g00070.1.am.mk, Zpz_sc00243.1.g00500.1.am.mk, Zpz_sc00315.1.g00440.1.am.mk,
Zpz_sc01172.1.g00220.1.am.mk, Zpz_sc01574.1.g00030.1.am.mk, Zpz_sc00030.1.g00250.1.sm.mkhc, Zpz_sc02953.1.g00050.1.am.mk, Zpz_sc03672.1.g00030.1.sm.mkhc, Zpz_sc00653.1.g00110.1.am.mk, Zpz_sc02096.1.g00040.1.am.mk, Zpz_sc03114.1.g00010.1.am.mk, Zpz_sc00589.1.g00130.1.sm.mkhc, Zpz_sc01814.1.g00070.1.am.mk, Zpz_sc01749.1.g00030.1.sm.mk, Zpz_sc01336.1.g00100.1.am.mk, Zpz_sc02405.1.g00030.1.am.mk, Zpz_sc01885.1.g00050.1.sm.mkhc, Zpz_sc01057.1.g00150.1.sm.mk, Zpz_sc01195.1.g00040.1.am.mkhc, Zpz_sc02904.1.g00030.1.sm.mk, Zpz_sc02410.1.g00080.1.sm.mkhc, Zpz_sc01852.1.g00080.1.sm.mkhc, Zpz_sc02009.1.g00140.1.sm.mk, Zpz_sc01098.1.g00190.1.am.mk, Zpz_sc01807.1.g00100.1.sm.mkhc, Zpz_sc03894.1.g00050.1.sm.mkhc, Zpz_sc00374.1.g00120.1.am.mk, Zpz_sc05736.1.g00010.1.am.mk,
Zpz_sc01749.1.g00060.1.am.mk, Zpz_sc00034.1.g00390.1.am.mk, Zpz_sc00311.1.g00500.1.am.mk, Zpz_sc00382.1.g00430.1.am.mk, Zpz_sc01468.1.g00090.1.am.mk, Zpz_sc00069.1.g00640.1.sm.mk, Zpz_sc00197.1.g00130.1.sm.mkhc, Zpz_sc01289.1.g00080.1.am.mk, Zpz_sc01322.1.g00080.1.am.mk, Zpz_sc00032.1.g00220.1.am.mk, Zpz_sc00194.1.g00070.1.sm.mk, Zpz_sc00011.1.g00290.1.sm.mkhc, Zpz_sc01684.1.g00140.1.sm.mk, Zpz_sc00158.1.g00490.1.sm.mkhc, Zpz_sc02792.1.g00080.1.am.mk, Zpz_sc08080.1.g00010.1.sm.mk, Zpz_sc00392.1.g00140.1.am.mk, Zpz_sc01904.1.g00010.1.sm.mk, Zpz_sc04560.1.g00040.1.am.mk, Zpz_sc00370.1.g00340.1.am.mk, Zpz_sc00667.1.g00080.1.am.mk, Zpz_sc01168.1.g00150.1.sm.mk, Zpz_sc02091.1.g00020.1.am.mk, Zpz_sc03277.1.g00030.1.am.mkhc, Zpz_sc02874.1.g00080.1.am.mk,
Zpz_sc00015.1.g01020.1.sm.mkhc, Zpz_sc01112.1.g00220.1.sm.mk, Zpz_sc00537.1.g00040.1.sm.mk, Zpz_sc05170.1.g00020.1.am.mk, Zpz_sc02153.1.g00140.1.sm.mkhc, Zpz_sc01189.1.g00210.1.am.mk, Zpz_sc02365.1.g00020.1.am.mk, Zpz_sc02069.1.g00140.1.am.mkhc, Zpz_sc01112.1.g00010.1.am.mk, Zpz_sc00030.1.g00100.1.am.mk, Zpz_sc00809.1.g00020.1.am.mk, Zpz_sc01547.1.g00120.1.sm.mkhc, Zpz_sc05147.1.g00030.1.am.mkhc, Zpz_sc00026.1.g00660.1.sm.mkhc, Zpz_sc00461.1.g00120.1.am.mk, Zpz_sc00039.1.g00840.1.sm.mk, Zpz_sc03077.1.g00040.1.sm.mk, Zpz_sc00915.1.g00210.1.sm.mk, Zpz_sc02627.1.g00040.1.sm.mkhc, Zpz_sc01808.1.g00110.1.sm.mkhc, Zpz_sc00733.1.g00230.1.am.mk, Zpz_sc00521.1.g00400.1.sm.mk, Zpz_sc02373.1.g00030.1.sm.mkhc, Zpz_sc02228.1.g00050.1.am.mkhc, Zpz_sc00146.1.g00530.1.sm.mkhc,
Zpz_sc01476.1.g00020.1.sm.mk, Zpz_sc04109.1.g00040.1.am.mk, Zpz_sc00657.1.g00210.1.sm.mkhc, Zpz_sc01142.1.g00150.1.am.mk, Zpz_sc00266.1.g00270.1.am.mk, Zpz_sc02162.1.g00080.1.am.mk, Zpz_sc00539.1.g00280.1.am.mk, Zpz_sc00912.1.g00200.1.sm.mk, Zpz_sc00896.1.g00240.1.am.mk, Zpz_sc01919.1.g00180.1.sm.mk, Zpz_sc01107.1.g00200.1.am.mk, Zpz_sc03521.1.g00010.1.sm.mkhc, Zpz_sc02951.1.g00010.1.am.mk, Zpz_sc00434.1.g00080.1.sm.mkhc, Zpz_sc00857.1.g00200.1.am.mk, Zpz_sc01602.1.g00220.1.am.mk, Zpz_sc00596.1.g00180.1.sm.mkhc, Zpz_sc00046.1.g00210.1.am.mk, Zpz_sc01708.1.g00040.1.am.mk, Zpz_sc03247.1.g00020.1.sm.mkhc, Zpz_sc00688.1.g00160.1.sm.mkhc, Zpz_sc03044.1.g00030.1.sm.mk, Zpz_sc02627.1.g00020.1.sm.mkhc, Zpz_sc03689.1.g00060.1.am.mk, Zpz_sc00336.1.g00250.1.sm.mk,
Zpz_sc00360.1.g00020.1.am.mk, Zpz_sc05520.1.g00020.1.am.mk, Zpz_sc00588.1.g00110.1.sm.mkhc, Zpz_sc00650.1.g00130.1.sm.mk, Zpz_sc04764.1.g00020.1.sm.mkhc, Zpz_sc05408.1.g00020.1.am.mk, Zpz_sc00945.1.g00140.1.sm.mk, Zpz_sc00863.1.g00030.1.sm.mkhc, Zpz_sc00809.1.g00050.1.sm.mkhc, Zpz_sc02772.1.g00030.1.sm.mkhc, Zpz_sc00292.1.g00380.1.sm.mkhc, Zpz_sc00556.1.g00300.1.am.mk, Zpz_sc02148.1.g00180.1.sm.mk, Zpz_sc05629.1.g00010.1.am.mk, Zpz_sc00725.1.g00050.1.am.mk, Zpz_sc01138.1.g00020.1.am.mk, Zpz_sc00094.1.g00250.1.sm.mk, Zpz_sc02148.1.g00060.1.am.mk, Zpz_sc01218.1.g00150.1.sm.mkhc, Zpz_sc03262.1.g00050.1.sm.mkhc, Zpz_sc06162.1.g00020.1.am.mk, Zpz_sc00765.1.g00110.1.sm.mk, Zpz_sc00189.1.g00120.1.am.mk, Zpz_sc06152.1.g00020.1.sm.mk, Zpz_sc00332.1.g00060.1.am.mk
